Coenzyme metabolism > iron-sulfur cluster assembly machinery > mitochondrial ISC system > assembly phase > adrenodoxin oxidoreductase
Micromonas commoda, MapMan bin assignment (PLAZA 5.0)

Identifier: 7.11.2.1.6
Parent bin: Coenzyme metabolism > iron-sulfur cluster assembly machinery > mitochondrial ISC system > assembly phase

Genes assigned to this bin (1):
- MCO04G387
